Thiamine metabolism - Candidatus Electrothrix sp. GW3-4
KEGG pathway elgw00730
Organism: Candidatus Electrothrix sp. GW3-4 (Prokaryotes > Bacteria > Thermodesulfobacteriota > Electrothrix)
Genes are placed on KEGG's reference pathway by orthology. The organism may not use every step.
Only part of this genome's gene assignments is listed here.
Class: Metabolism > Metabolism of cofactors and vitamins

## Thiamine biosynthesis, archaea, AIR (+ NAD+) => TMP/TPP (module M00896, partly present)
Step 1: Glycine + NAD+ => ADP-5-ethyl-4-methylthiazole-2-carboxylate. Reaction R12026.
Step 2: ADP-5-ethyl-4-methylthiazole-2-carboxylate => 2-(2-Carboxy-4-methylthiazol-5-yl)ethyl phosphate. Reaction R10711.
Step 3: New starting compound: Aminoimidazole ribotide => 4-Amino-2-methyl-5-(phosphooxymethyl)pyrimidine. Aminoimidazole ribotide + S-Adenosyl-L-methionine <=> 4-Amino-2-methyl-5-(phosphooxymethyl)pyrimidine + 5'-Deoxyadenosine + L-Methionine + Formate + CO (R03472, EC 4.1.99.17). Catalysed by phosphomethylpyrimidine synthase: thiC (WGN25_08750).
Step 4: 4-Amino-2-methyl-5-(phosphooxymethyl)pyrimidine => 4-Amino-5-hydroxymethyl-2-methylpyrimidine diphosphate. Reaction R04509.
Step 5: 4-Amino-5-hydroxymethyl-2-methylpyrimidine diphosphate + 2-(2-Carboxy-4-methylthiazol-5-yl)ethyl phosphate => Thiamin monophosphate. 4-Amino-5-hydroxymethyl-2-methylpyrimidine diphosphate + 2-(2-Carboxy-4-methylthiazol-5-yl)ethyl phosphate <=> Thiamin monophosphate + Diphosphate + CO2 (R10712, EC 2.5.1.3). Catalysed by thiamine-phosphate pyrophosphorylase: thiE (WGN25_08745).
Step 6: Thiamin monophosphate => Thiamin diphosphate. ATP + Thiamin monophosphate <=> ADP + Thiamin diphosphate (R00617, EC 2.7.4.16). Catalysed by thiamine-monophosphate kinase: thiL (WGN25_12235).

## Further reactions
* L-Tyrosine => Iminoglycine. L-Tyrosine + S-Adenosyl-L-methionine + Reduced acceptor <=> Iminoglycine + 4-Cresol + 5'-Deoxyadenosine + L-Methionine + Acceptor (R10246, EC 4.1.99.19). Catalysed by 2-iminoacetate synthase: thiH (WGN25_08720).
* Thiamin monophosphate => Thiamine. Thiamin monophosphate + H2O <=> Thiamine + Orthophosphate (R02135, EC 3.1.3.100). Catalysed by ribosome biogenesis GTPase / thiamine phosphate phosphatase: rsgA (WGN25_18755).
* 4-Amino-5-hydroxymethyl-2-methylpyrimidine diphosphate + 4-Methyl-5-(2-phosphooxyethyl)thiazole => Thiamin monophosphate. 4-Amino-5-hydroxymethyl-2-methylpyrimidine diphosphate + 4-Methyl-5-(2-phosphooxyethyl)thiazole <=> Diphosphate + Thiamin monophosphate (R03223, EC 2.5.1.3). Catalysed by thiamine-phosphate pyrophosphorylase: thiE.
* Thiamin diphosphate => Thiamin monophosphate. Thiamin diphosphate + H2O <=> Thiamin monophosphate + Orthophosphate (R00615, EC 3.6.1.-). Catalysed by ribosome biogenesis GTPase / thiamine phosphate phosphatase: rsgA.
* [Enzyme]-cysteine + L-Cysteine => [Enzyme]-S-sulfanylcysteine. [Enzyme]-cysteine + L-Cysteine <=> [Enzyme]-S-sulfanylcysteine + L-Alanine (R07460, EC 2.8.1.7). Catalysed by cysteine desulfurase: nifS (WGN25_05375).
